7-cyano-7-deazaguanine biosynthesis in Mucilaginibacter limnophilus

Class: Purine metabolism. Proteins placed by automatic annotation (unreviewed entries).

Member: 6-carboxytetrahydropterin synthase (EC 4.1.2.50). Genes: EOD41_07095 (A0A437MWR5)
  7,8-dihydroneopterin 3'-triphosphate + H2O = 6-carboxy-5,6,7,8-tetrahydropterin + triphosphate + acetaldehyde + 2 H(+) [RHEA:27966]
Member: 7-carboxy-7-deazaguanine synthase (EC 4.3.99.3). Genes: queE (EOD41_09655, A0A437MTG6)
  6-carboxy-5,6,7,8-tetrahydropterin + H(+) = 7-carboxy-7-carbaguanine + NH4(+) [RHEA:27974]
